One subsystem of EMBL GEMs Eubacterium xylanophilum ATCC 35991, a genome-scale metabolic model of Eubacterium xylanophilum ATCC 35991: 3 reactions and 1 gene.
The model file names no subsystems; reactions are grouped by the subsystem or pathway that their identifiers have in BiGG, VMH, KEGG or MetaCyc, so a group may be only a fragment of its pathway.

- ATP + CoA + Hexadecanoate (n-C16:0) => AMP + Palmitoyl-CoA (n-C16:0CoA) + Diphosphate in the cytosol. Fatty acid  CoA ligase  hexadecanoate (EC 6.2.1.3), encoded by WP_026835745.1.
- ATP + CoA + Hexadecenoate (n-C16:1) => AMP + Hexadecenoyl-CoA (n-C16:1CoA) + Diphosphate in the cytosol. Fatty acid  CoA ligase  hexadecenoate, encoded by WP_026835745.1.
- ATP + CoA + Octadecenoate (n-C18:1) => AMP + Octadecenoyl-CoA (n-C18:1CoA) + Diphosphate in the cytosol. Fatty acid  CoA ligase  octadecenoate, encoded by WP_026835745.1.

Subsystem: Fatty acid activation